Attenuation phase

Organism: Caenorhabditis elegans
Source: Reactome R-CEL-3371568

Inferred computationally, by protein orthology, from the curated human pathway; names of forms and residue numbers follow that pathway's proteins.

PMID: 1936996, 9649501, 9499401, 19229036, 18657505

Parent pathway: HSF1-dependent transactivation

Steps:

(1) HSBP1 binds HSF1 trimer
HSBP1 hexamer + HSF1 trimer -> HSBP1:HSF1 trimer
Takes place in: nucleoplasm
Where:
  HSBP1 hexamer = complex of 2 HSBP1 trimer
  HSBP1 trimer = complex of 3 hsb-1
  HSF1 trimer = complex of 3 hsf-1 {L-cystine (cross-link) at 103, L-cystine (cross-link) at 36}
  HSBP1:HSF1 trimer = complex of HSBP1 hexamer, HSF1 trimer
PMID: 9649501

Members (2): hsb-1, hsf-1